Prostaglandin biosynthesis in Otolemur garnettii

Class: Lipid metabolism. Proteins placed by automatic annotation (unreviewed entries).

Member: prostaglandin-E synthase (EC 5.3.99.3). Genes: PTGES3 (H0XWV5)
  prostaglandin H2 = prostaglandin E2 [RHEA:12893]
Member: prostaglandin-E synthase (EC 5.3.99.3). Genes: ENSOGAG00000011029.2 (H0X3Y1)
  prostaglandin H2 = prostaglandin E2 [RHEA:12893]
  prostaglandin H2 = (12S)-hydroxy-(5Z,8E,10E)-heptadecatrienoate + malonaldehyde [RHEA:48644]
Member: prostaglandin-endoperoxide synthase (EC 1.14.99.1). Genes: PTGS2 (H0WLM7)
  (9Z,12Z)-octadecadienoate + AH2 + O2 = (9R)-hydroxy-(10E,12Z)-octadecadienoate + A + H2O [RHEA:75447]
  (9Z,12Z)-octadecadienoate + AH2 + O2 = (9S)-hydroxy-(10E,12Z)-octadecadienoate + A + H2O [RHEA:75459]
  (9Z,12Z)-octadecadienoate + AH2 + O2 = (13S)-hydroxy-(9Z,11E)-octadecadienoate + A + H2O [RHEA:75451]
  (9Z,12Z)-octadecadienoate + AH2 + O2 = (13R)-hydroxy-(9Z,11E)-octadecadienoate + A + H2O [RHEA:75455]
  (5Z,8Z,11Z,14Z)-eicosatetraenoate + AH2 + 2 O2 = prostaglandin H2 + A + H2O [RHEA:23728]
  (5Z,8Z,11Z,14Z)-eicosatetraenoate + 2 O2 = prostaglandin G2 [RHEA:42596]
  prostaglandin G2 + AH2 = prostaglandin H2 + A + H2O [RHEA:42600]
  (4Z,7Z,10Z,13Z,16Z,19Z)-docosahexaenoate + AH2 + O2 = 17R-hydroxy-(4Z,7Z,10Z,13Z,15E,19Z)-docosahexaenoate + A + H2O [RHEA:48816]
  2-(prostaglandin G2)-sn-glycero-3-phosphoethanolamine + AH2 = 2-(prostaglandin H2)-sn-glycero-3-phosphoethanolamine + A + H2O [RHEA:54208]
  2-(prostaglandin G2)-sn-glycero-3-phosphocholine + AH2 = 2-(prostaglandin H2)-sn-glycero-3-phosphocholine + A + H2O [RHEA:54216]
  (5S)-hydroxy-(6E,8Z,11Z,14Z)-eicosatetraenoate + AH2 + O2 = (5S,15R)-dihydroxy-(6E,8Z,11Z,13E)-eicosatetraenoate + A + H2O [RHEA:48812]
  (5Z,8Z,11Z,14Z)-eicosatetraenoate + AH2 + O2 = (11R)-hydroxy-(5Z,8Z,12E,14Z)-eicosatetraenoate + A + H2O [RHEA:50852]
  (5Z,8Z,11Z,14Z)-eicosatetraenoate + AH2 + O2 = (15R)-hydroxy-(5Z,8Z,11Z,13E)-eicosatetraenoate + A + H2O [RHEA:50856]
  (5Z,8Z,11Z,14Z,17Z)-eicosapentaenoate + AH2 + O2 = (18S)-hydroxy-(5Z,8Z,11Z,14Z,16E)-eicosapentaenoate + A + H2O [RHEA:50200]
  (5Z,8Z,11Z,14Z,17Z)-eicosapentaenoate + AH2 + O2 = (11R)-hydroxy-(5Z,8Z,12E,14Z,17Z)-eicosapentaenoate + A + H2O [RHEA:50848]
  2-(5Z,8Z,11Z,14Z)-eicosatetraenoyl-sn-glycero-3-phosphoethanolamine + 2 O2 = 2-(prostaglandin G2)-sn-glycero-3-phosphoethanolamine [RHEA:54204]
  (5Z,8Z,11Z,14Z,17Z)-eicosapentaenoate + AH2 + O2 = (18R)-hydroxy-(5Z,8Z,11Z,14Z,16E)-eicosapentaenoate + A + H2O [RHEA:48836]
  (7Z,10Z,13Z,16Z,19Z)-docosapentaenoate + AH2 + O2 = 13R-hydroxy-(7Z,10Z,14E,16Z,19Z)-docosapentaenoate + A + H2O [RHEA:48852]
  prostaglandin G3 + AH2 = prostaglandin H3 + A + H2O [RHEA:50448]
  2-(5Z,8Z,11Z,14Z)-eicosatetraenoyl-sn-glycero-3-phosphocholine + AH2 + O2 = 2-[(15S)-hydroxy-(5Z,8Z,11Z,13E)-eicosatetraenoyl]-sn-glycero-3-phosphocholine + A + H2O [RHEA:53684]
  2-(5Z,8Z,11Z,14Z-eicosatetraenoyl)-glycerol + 2 O2 = 2-glyceryl-prostaglandin G2 [RHEA:45288]
  (5Z,8Z,11Z,14Z)-eicosatetraenoate + O2 = (15R)-hydroperoxy-(5Z,8Z,11Z,13E)-eicosatetraenoate [RHEA:42284]
  (5Z,8Z,11Z,14Z,17Z)-eicosapentaenoate + 2 O2 = prostaglandin G3 [RHEA:50444]
  (8Z,11Z,14Z)-eicosatrienoate + 2 O2 = prostaglandin G1 [RHEA:50424]
  (5S)-hydroxy-(6E,8Z,11Z,14Z)-eicosatetraenoate + AH2 + O2 = (5S,15S)-dihydroxy-(6E,8Z,11Z,13E)-eicosatetraenoate + A + H2O [RHEA:48808]
  (4Z,7Z,10Z,13Z,16Z,19Z)-docosahexaenoate + AH2 + O2 = 13-hydroxy-(4Z,7Z,10Z,14E,16Z,19Z)-docosahexaenoate + A + H2O [RHEA:48820]
  (9Z,12Z)-octadecadienoate + AH2 + O2 = 13-hydroxy-(9Z,11E)-octadecadienoate + A + H2O [RHEA:50860]
  2-(5Z,8Z,11Z,14Z)-eicosatetraenoyl-sn-glycero-3-phosphocholine + 2 O2 = 2-(prostaglandin G2)-sn-glycero-3-phosphocholine [RHEA:54212]
  (9Z,12Z)-octadecadienoate + AH2 + O2 = 9-hydroxy-(10E,12Z)-octadecadienoate + A + H2O [RHEA:50864]
  (15S)-hydroperoxy-(5Z,8Z,11Z,13E)-eicosatetraenoate + AH2 = (15S)-hydroxy-(5Z,8Z,11Z,13E)-eicosatetraenoate + A + H2O [RHEA:48856]
  2-(5Z,8Z,11Z,14Z)-eicosatetraenoyl-sn-glycero-3-phosphocholine + AH2 + O2 = 2-[(11R)-hydroxy-(5Z,8Z,12E,14Z)-eicosatetraenoyl]-sn-glycero-3-phosphocholine + A + H2O [RHEA:53676]
  (5Z,8Z,11Z,14Z)-eicosatetraenoate + O2 = 11R-hydroperoxy-(5Z,8Z,12E,14Z)-eicosatetraenoate [RHEA:42280]
  (5S)-hydroxy-(6E,8Z,11Z,14Z)-eicosatetraenoate + AH2 + O2 = (5S,11R)-dihydroxy-(6E,8Z,12E,14Z)-eicosatetraenoate + A + H2O [RHEA:48804]
  (5Z,8Z,11Z,14Z,17Z)-eicosapentaenoate + AH2 + O2 = (15S)-hydroxy-(5Z,8Z,11Z,13E,17Z)-eicosapentaenoate + A + H2O [RHEA:50196]
  2-(5Z,8Z,11Z,14Z)-eicosatetraenoyl-sn-glycero-3-phosphocholine + AH2 + O2 = 2-[(15R)-hydroxy-(5Z,8Z,11Z,13E)-eicosatetraenoyl]-sn-glycero-3-phosphocholine + A + H2O [RHEA:53680]
  (5Z,8Z,11Z,14Z,17Z)-eicosapentaenoate + AH2 + O2 = (15R)-hydroxy-(5Z,8Z,11Z,13E,17Z)-eicosapentaenoate + A + H2O [RHEA:48840]
  prostaglandin G1 + AH2 = prostaglandin H1 + A + H2O [RHEA:50432]
  2-glyceryl-prostaglandin G2 + AH2 = 2-glyceryl-prostaglandin H2 + A + H2O [RHEA:45292]
Member: prostaglandin-endoperoxide synthase (EC 1.14.99.1). Genes: PTGS1 (H0WM12)
  (9Z,12Z)-octadecadienoate + AH2 + O2 = (13S)-hydroxy-(9Z,11E)-octadecadienoate + A + H2O [RHEA:75451]
  (9Z,12Z)-octadecadienoate + AH2 + O2 = (13R)-hydroxy-(9Z,11E)-octadecadienoate + A + H2O [RHEA:75455]
  (9Z,12Z)-octadecadienoate + AH2 + O2 = (9S)-hydroxy-(10E,12Z)-octadecadienoate + A + H2O [RHEA:75459]
  (9Z,12Z)-octadecadienoate + AH2 + O2 = (9R)-hydroxy-(10E,12Z)-octadecadienoate + A + H2O [RHEA:75447]
  (5Z,8Z,11Z,14Z)-eicosatetraenoate + AH2 + 2 O2 = prostaglandin H2 + A + H2O [RHEA:23728]
  prostaglandin G2 + AH2 = prostaglandin H2 + A + H2O [RHEA:42600]
  (5Z,8Z,11Z,14Z)-eicosatetraenoate + 2 O2 = prostaglandin G2 [RHEA:42596]
